Organism: Tabrizicola piscis. Proteins placed by automatic annotation (unreviewed entries).

Sub-pathway: isopentenyl diphosphate from 1-deoxy-D-xylulose 5-phosphate
Step 1 of 6: 1-deoxy-D-xylulose-5-phosphate reductoisomerase (EC 1.1.1.267). Genes: dxr (EI545_01205, A0A3S8U1V1)
  2-C-methyl-D-erythritol 4-phosphate + NADP(+) = 1-deoxy-D-xylulose 5-phosphate + NADPH + H(+) [RHEA:13717]
Step 3 of 6: 4-(cytidine 5'-diphospho)-2-C-methyl-D-erythritol kinase (EC 2.7.1.148). Genes: ispE (EI545_11660, A0A3S8U763)
  4-CDP-2-C-methyl-D-erythritol + ATP = 4-CDP-2-C-methyl-D-erythritol 2-phosphate + ADP + H(+) [RHEA:18437]
Step 4 of 6: 2-C-methyl-D-erythritol 2,4-cyclodiphosphate synthase (EC 4.6.1.12); 2-C-methyl-D-erythritol 4-phosphate cytidylyltransferase (EC 2.7.7.60). Genes: ispDF (EI545_01790, A0A3S8U252)
  4-CDP-2-C-methyl-D-erythritol 2-phosphate = 2-C-methyl-D-erythritol 2,4-cyclic diphosphate + CMP [RHEA:23864]
  2-C-methyl-D-erythritol 4-phosphate + CTP + H(+) = 4-CDP-2-C-methyl-D-erythritol + diphosphate [RHEA:13429]
Step 5 of 6: (E)-4-hydroxy-3-methylbut-2-enyl-diphosphate synthase (flavodoxin) (EC 1.17.7.3). Genes: ispG (EI545_19830, A0A3S8UBB6)
  (2E)-4-hydroxy-3-methylbut-2-enyl diphosphate + oxidized [flavodoxin] + H2O + 2 H(+) = 2-C-methyl-D-erythritol 2,4-cyclic diphosphate + reduced [flavodoxin] [RHEA:43604]
Step 6 of 6: 4-hydroxy-3-methylbut-2-enyl diphosphate reductase (EC 1.17.7.4). Genes: ispH (EI545_08365, A0A3S8U5G6)
  dimethylallyl diphosphate + 2 oxidized [2Fe-2S]-[ferredoxin] + H2O = (2E)-4-hydroxy-3-methylbut-2-enyl diphosphate + 2 reduced [2Fe-2S]-[ferredoxin] + 2 H(+) [RHEA:24825]
  isopentenyl diphosphate + 2 oxidized [2Fe-2S]-[ferredoxin] + H2O = (2E)-4-hydroxy-3-methylbut-2-enyl diphosphate + 2 reduced [2Fe-2S]-[ferredoxin] + 2 H(+) [RHEA:24488]

Pathway: isopentenyl diphosphate biosynthesis via DXP pathway (isoprenoid biosynthesis) in Tabrizicola piscis.
